A KEGG organism pathway
Organism: Companilactobacillus futsaii (Prokaryotes > Bacteria > Bacilli > Companilactobacillus)
Derived from the reference map by orthology, which does not show that the pathway is active here.

[Interactions and regulation (reference wiring, genes placed by orthology)]
* dltD binds dltB.
* dltC binds D-Alanine.

[Genes]
* FG051_06065: N-acetylmuramoyl-L-alanine amidase [K01448; EC 3.5.1.28]
* FG051_11705: PDZ domain-containing protein [K04771; EC 3.4.21.107]
* dltA (FG051_10710): D-alanine--poly(phosphoribitol) ligase subunit DltA [K03367; EC 6.1.1.13]
* dltB (FG051_10705): D-alanyl-lipoteichoic acid biosynthesis protein DltB [K03739]
* dltC (FG051_10700): D-alanine--poly(phosphoribitol) ligase subunit DltC [K14188; EC 6.1.1.13]
* dltD (FG051_10695): D-alanyl-lipoteichoic acid biosynthesis protein DltD [K03740]

This pathway is Cationic antimicrobial peptide (CAMP) resistance - Companilactobacillus futsaii.
KEGG pathway lft01503
Class: Human Diseases > Drug resistance: antimicrobial
